7-cyano-7-deazaguanine biosynthesis in Arthrobacter woluwensis

Class: Purine metabolism. Proteins placed by automatic annotation (unreviewed entries).

Member: 6-carboxytetrahydropterin synthase (EC 4.1.2.50). Genes: SAMN04489745_1026 (A0A1H4LJA4)
  7,8-dihydroneopterin 3'-triphosphate + H2O = 6-carboxy-5,6,7,8-tetrahydropterin + triphosphate + acetaldehyde + 2 H(+) [RHEA:27966]
